Organism: Canis lupus familiaris

Receptors in cell-cell communication lists:
1. ITGA3: listed by ConnectomeDB2025; inferred from the human pair; PMID 16413178, 2032285
2. ITGA6: listed by ConnectomeDB2025; inferred from the human pair; PMID 12123670, 16413178
3. ITGB1: listed by ConnectomeDB2025; inferred from the human pair; PMID 12123670, 16413178
4. ITGB4: listed by ConnectomeDB2025; inferred from the human pair; PMID 16413178

Ligand: LAMB3